Fatty acid beta-oxidation
Organism: Sus scrofa. WikiPathways WP143.
This pathway was inferred from Homo sapiens pathway WP143.gpml (WP143_r20260725184000) with a 93.0% conversion rate.
Classified as: fatty acid degradation pathway; fatty acid metabolic pathway; lipid metabolism disorder; fatty acid beta degradation pathway

Complete fatty acid beta-oxidation pathway for saturated and unsaturated fatty acids.
Proteins on this pathway have targeted assays available via the CPTAC Assay Portal.

Steps of the pathway (the order is not curated; it follows the arrows of the diagram):
1. Linoleoyl-CoA is converted to Acetyl-CoA
2. Linoleoyl-CoA is converted to cis,cis-3,6-Dodecadienoyl-CoA (catalysed by (HADHB, ACADL, HADHA))
3. cis,cis-3,6-Dodecadienoyl-CoA is converted to trans,cis-Lauro-2,6-dienoyl-CoA (catalysed by DCI)
4. trans,cis-Lauro-2,6-dienoyl-CoA is converted to Acetyl-CoA
5. trans,cis-Lauro-2,6-dienoyl-CoA is converted to 4-cis-dexeboyl-CoA (catalysed by (HADHA, ACADL, HADHB))
6. 4-cis-dexeboyl-CoA is converted to 2-trans-4-cis-decadienoyl-CoA (catalysed by ACADM)
7. 2-trans-4-cis-decadienoyl-CoA is converted to 3-trans-decenoyl-CoA (catalysed by DECR1)
8. 3-trans-decenoyl-CoA is converted to Trans-Dec-2-enoyl-CoA (catalysed by DCI)
9. Trans-Dec-2-enoyl-CoA is converted to (S)-3-Hydroxydecanoyl-CoA (catalysed by ECHS1)
10. (S)-3-Hydroxydecanoyl-CoA is converted to 3-Oxocanoyl-CoA (catalysed by HADH)
11. 3-Oxocanoyl-CoA is converted to Acetyl-CoA (catalysed by (HADHB, HADHA))
12. 3-Oxocanoyl-CoA is converted to Octaoyl-CoA (catalysed by (HADHB, HADHA))
13. Acetyl-CoA leads to [TCA cycle] (dashed line)
14. Octaoyl-CoA leads to Trans-Oct-2-enoyl-CoA (catalysed by ACADM)
15. Trans-Oct-2-enoyl-CoA leads to (S)-3-Hydroxyoctanoyl-CoA (catalysed by ECHS1)
16. (S)-3-Hydroxyoctanoyl-CoA leads to 3-Oxo-octanoyl-CoA (catalysed by HADH)
17. 3-Oxo-octanoyl-CoA leads to Acetyl-CoA (catalysed by (HADHB, HADHA))
18. 3-Oxo-octanoyl-CoA leads to Hexanoyl-CoA (catalysed by (HADHB, HADHA))
19. Hexanoyl-CoA leads to Trans-Hex-2-enoyl-CoA (catalysed by ACADS)
20. Trans-Hex-2-enoyl-CoA leads to (S)-Hydroxyhexanoyl-CoA (catalysed by ECHS1)
21. (S)-Hydroxyhexanoyl-CoA leads to 3-Oxohexanoyl-CoA (catalysed by HADH)
22. 3-Oxohexanoyl-CoA leads to Butanoyl-CoA (catalysed by (HADHB, HADHA))
23. 3-Oxohexanoyl-CoA leads to Acetyl-CoA (catalysed by (HADHB, HADHA))
24. Butanoyl-CoA leads to crotonoyl-CoA (catalysed by ACADS)
25. crotonoyl-CoA leads to (S)-3-Hydroxybutanoyl-CoA (catalysed by ECHS1)
26. (S)-3-Hydroxybutanoyl-CoA leads to Acetoacetyl-CoA (catalysed by HADH)
27. Acetoacetyl-CoA leads to Acetyl-CoA (catalysed by (HADHB, HADHA, ACAT1))
28. Triacylglycerol is converted to Fatty Acid (catalysed by LPL)
29. Triacylglycerol is converted to Glycerol (catalysed by LPL)
30. Fatty Acid is converted to Acyl-CoA (catalysed by (ACSL5, ACSS2, ACSL1, ACSL6, ACSL4, ACSL3))
31. Acyl-CoA is converted to Palmitoyl-CoA (catalysed by (CPT2, SLC25A20, CRAT, CPT1A, CPT1B, CHKB))
32. Palmitoyl-CoA is converted to Trans-Hexadecanoyl-CoA (catalysed by ACADVL)
33. Trans-Hexadecanoyl-CoA is converted to (S)-3-Hydroxyhexadecanoyl-CoA (catalysed by (HADHB, HADHA))
34. (S)-3-Hydroxyhexadecanoyl-CoA is converted to 3-Oxopalmitoyl-CoA (catalysed by (HADHB, HADHA))
35. 3-Oxopalmitoyl-CoA is converted to Myristoyl-CoA (catalysed by (HADHA, HADHB))
36. 3-Oxopalmitoyl-CoA is converted to Acetyl-CoA (catalysed by (HADHA, HADHB))
37. Myristoyl-CoA is converted to Trans-Tetradex-2-enoyl-CoA (catalysed by ACADL)
38. Trans-Tetradex-2-enoyl-CoA is converted to (S)-3-Hydroxytetradecanoyl-CoA (catalysed by (HADHB, HADHA))
39. (S)-3-Hydroxytetradecanoyl-CoA is converted to Dxotetradecanoyl-CoA (catalysed by (HADHA, HADHB))
40. Dxotetradecanoyl-CoA is converted to Lauroyl-CoA (catalysed by (HADHB, HADHA))
41. Dxotetradecanoyl-CoA is converted to Acetyl-CoA (catalysed by (HADHB, HADHA))
42. Lauroyl-CoA is converted to 2-trans-dodecenoyl-CoA (catalysed by ACADL)
43. 2-trans-dodecenoyl-CoA is converted to (S)-3-Hydroxydodexanonyl-CoA (catalysed by ECHS1)
44. (S)-3-Hydroxydodexanonyl-CoA is converted to 3-Oxododexanoyl-CoA (catalysed by HADH)
45. 3-Oxododexanoyl-CoA is converted to Acetyl-CoA (catalysed by (HADHB, HADHA))
46. 3-Oxododexanoyl-CoA is converted to Decanoyl-CoA (catalysed by (HADHB, HADHA))
47. Decanoyl-CoA is converted to Trans-Dec-2-enoyl-CoA (catalysed by ACADM)
48. Glycerol is converted to L-Glycerol-3-Phosphate (catalysed by (GK2, GK))
49. L-Glycerol-3-Phosphate is converted to Dihydroxyacetone Phosphate (catalysed by GPD2)
50. Dihydroxyacetone Phosphate is converted to Glyceraldehyde-3-Phosphate (catalysed by TPI1)
51. Glyceraldehyde-3-Phosphate leads to [TCA cycle] (dashed line)
52. Glutarate leads to Glutaryl-CoA (catalysed by DLD)
53. Glutaryl-CoA leads to crotonoyl-CoA (catalysed by GCDH)

Also drawn, without a connecting line: Lipases (PNPLA2, LIPC, LIPE, LIPF)

Gene products (32): HADHA, ACADM, HADHB, PNPLA2, CPT2, ACADS, ECHS1, GCDH, HADH, ACADVL, GPD2, ACSL5, DLD, ACSS2, TPI1, GK2, ACSL1, DECR1, LIPC, SLC25A20, ACADL, CRAT, LIPE, ACSL6, CPT1A, CPT1B, ACSL4, GK, CHKB, ACAT1, ACSL3, LPL

Small molecules: crotonoyl-CoA (CHEBI:15473), trans,cis-Lauro-2,6-dienoyl-CoA (CHEBI:28387), 3-Oxocanoyl-CoA, 3-Oxododexanoyl-CoA (PubChem-compound 11966169), (S)-Hydroxyhexanoyl-CoA (CHEBI:28276), Fatty Acid (CHEBI:35366), 4-cis-dexeboyl-CoA, Octaoyl-CoA, (S)-3-Hydroxydodexanonyl-CoA, Trans-Tetradex-2-enoyl-CoA, Glutarate (PubChem-compound 743), Trans-Hexadecanoyl-CoA, Dxotetradecanoyl-CoA, Trans-Oct-2-enoyl-CoA (CHEBI:27537), Myristoyl-CoA (CHEBI:15532), (S)-3-Hydroxytetradecanoyl-CoA (CHEBI:27466), Acetyl-CoA (CAS 72-89-9), Glutaryl-CoA (CHEBI:15524), Glyceraldehyde-3-Phosphate (CAS 591-57-1), 2-trans-dodecenoyl-CoA (CHEBI:15471), Glycerol (CAS 56-81-5), cis,cis-3,6-Dodecadienoyl-CoA (CHEBI:28002), Trans-Dec-2-enoyl-CoA (CHEBI:10723), 3-Oxo-octanoyl-CoA (CHEBI:28264), 3-Oxohexanoyl-CoA (CHEBI:27648), 2-trans-4-cis-decadienoyl-CoA (CHEBI:29119), Butanoyl-CoA (CHEBI:15517), Decanoyl-CoA (CHEBI:28493), Linoleoyl-CoA (CAS 40757-80-0), 3-Oxopalmitoyl-CoA (CHEBI:15491), Dihydroxyacetone Phosphate (CAS 57-04-5), Trans-Hex-2-enoyl-CoA (CHEBI:28706), (S)-3-Hydroxyhexadecanoyl-CoA (CHEBI:27402), (S)-3-Hydroxybutanoyl-CoA (CHEBI:15453), Lauroyl-CoA (CAS 6244-92-4), Hexanoyl-CoA (CHEBI:27540), L-Glycerol-3-Phosphate (CHEBI:15978), Acyl-CoA (CHEBI:17984), (S)-3-Hydroxydecanoyl-CoA (CHEBI:28325), (S)-3-Hydroxyoctanoyl-CoA (CHEBI:28632), Palmitoyl-CoA (CHEBI:15525), Acetoacetyl-CoA (CAS 1420-36-6), 3-trans-decenoyl-CoA (CHEBI:29126), Triacylglycerol (CHEBI:17855)

Linked pathways: TCA cycle
Diagram labels: Unsaturated fatty acids; Saturated fatty acids
Notes on components:
- crotonoyl-CoA: See https://www.rhea-db.org/rhea/26558
References:
- Reichmann H et al. (1988) Enzymes of fatty acid beta-oxidation in developing brain. J Neurochem. PMID 2899130